Pathway: beta-Lactam resistance - Chitinophaga oryzae
KEGG pathway coy01501
Organism: Chitinophaga oryzae (Prokaryotes > Bacteria > Bacteroidota > Chitinophaga)
The steps and any description are KEGG's general ones. This genome's genes are matched to them by orthology.
Class: Human Diseases > Drug resistance: antimicrobial

[Interactions and regulation (reference wiring, genes placed by orthology)]
* blaOXA inhibits beta-Lactam antibiotics.
* beta-Lactam antibiotics inhibits HF329_31370 [mrcA], mrdA, HF329_29930 [ftsI] and the complex of HF329_16740 [acrB]/HF329_27450 [acrB]/HF329_31875 [acrB] + HF329_05725 [acrA] group (HF329_05725 [acrA], HF329_15750 [acrA], HF329_16745 [acrA], HF329_17595 [acrA], HF329_18930 [acrA], HF329_26025 [acrA], HF329_27455 [acrA], HF329_32970 [acrA]) + HF329_26020 [tolC] group (HF329_26020 [tolC], HF329_01960 [tolC], HF329_05480 [tolC], HF329_07630 [tolC], HF329_23150 [tolC], HF329_23320 [tolC], HF329_24175 [tolC], HF329_27445 [tolC]).
* beta-Lactam antibiotics activates HF329_15985 [blaR1]/HF329_19725 [blaR1]/HF329_19010 [blaR1].
* HF329_15985 [blaR1]/HF329_19725 [blaR1]/HF329_19010 [blaR1] inhibits HF329_19005 [blaI]/HF329_19730 [blaI]/HF329_15980 [blaI].
* HF329_19005 [blaI]/HF329_19730 [blaI]/HF329_15980 [blaI] represses expression of bla/HF329_01865 [penP]/HF329_02760 [penP].
* bla/HF329_01865 [penP]/HF329_02760 [penP] inhibits beta-Lactam antibiotics.
* bla inhibits beta-Lactam antibiotics.

[Genes]
* HF329_15985: M48 family metalloprotease [K02172]
* HF329_19725: M56 family peptidase [K02172]
* HF329_19010: M56 family metallopeptidase [K02172]
* HF329_19005: BlaI/MecI/CopY family transcriptional regulator [K02171]
* HF329_19730: BlaI/MecI/CopY family transcriptional regulator [K02171]
* HF329_15980: BlaI/MecI/CopY family transcriptional regulator [K02171]
* HF329_01865: serine hydrolase [K17836; EC 3.5.2.6]
* HF329_02760: serine hydrolase [K17836; EC 3.5.2.6]
* bla (HF329_15235): class A beta-lactamase, subclass A2 [K17836; EC 3.5.2.6]
* HF329_05725: efflux RND transporter periplasmic adaptor subunit [K03585]
* HF329_15750: efflux RND transporter periplasmic adaptor subunit [K03585]
* HF329_16745: efflux RND transporter periplasmic adaptor subunit [K03585]
* HF329_17595: efflux RND transporter periplasmic adaptor subunit [K03585]
* HF329_18930: efflux RND transporter periplasmic adaptor subunit [K03585]
* HF329_26025: efflux RND transporter periplasmic adaptor subunit [K03585]
* HF329_27455: efflux RND transporter periplasmic adaptor subunit [K03585]
* HF329_32970: efflux RND transporter periplasmic adaptor subunit [K03585]
* HF329_16740: efflux RND transporter permease subunit [K18138]
* HF329_27450: efflux RND transporter permease subunit [K18138]
* HF329_31875: multidrug efflux RND transporter permease subunit [K18138]
* HF329_26020: TolC family protein [K12340]
* HF329_01960: TolC family protein [K12340]
* HF329_05480: TolC family protein [K12340]
* HF329_07630: TolC family protein [K12340]
* HF329_23150: TolC family protein [K12340]
* HF329_23320: TolC family protein [K12340]
* HF329_24175: TolC family protein [K12340]
* HF329_27445: TolC family protein [K12340]
* HF329_31370: transglycosylase domain-containing protein [K05366; EC 2.4.99.28, 3.4.16.4]
* mrdA (HF329_28205): penicillin-binding protein 2 [K05515; EC 3.4.16.4]
* HF329_29930: transpeptidase family protein [K03587; EC 3.4.16.4]
* bla (HF329_08995): subclass B1 metallo-beta-lactamase [K17837; EC 3.5.2.6]
* bla (HF329_20100): subclass B3 metallo-beta-lactamase [K17837; EC 3.5.2.6]
* blaOXA (HF329_24440): class D beta-lactamase [K17838; EC 3.5.2.6]

[Modules complete in this genome]
* beta-Lactam resistance, Bla system (M00627)
